One subsystem of BMID000000141998_fly (Mouse-GEM), a genome-scale metabolic model of Drosophila melanogaster: 8 reactions.
The model file names no subsystems; reactions are grouped by the subsystem or pathway that their identifiers have in BiGG, VMH, KEGG or MetaCyc, so a group may be only a fragment of its pathway.

1. 1 H(+) + 1 Miraxanthin-V + 1 H2O = 1 dopamine + 1 Betalamic acid
   H2O + H(+) + Miraxanthin-V → dopamine + Betalamic acid  (intracellular)
   KEGG R08835
   Note: KEGG: R08835
METACYC: RXN-8486
MXNREF: MNXR60962

2. 1 H(+) + 1 H2O + 1 Betalamic acid = 1 4-(L-Alanin-3-yl)-2-hydroxy-cis,cis-muconate 6-semialdehyde
   H2O + H(+) + Betalamic acid → 4-(L-Alanin-3-yl)-2-hydroxy-cis,cis-muconate 6-semialdehyde  (intracellular)
   KEGG R08837
   Note: KEGG: R08837
METACYC: RXN-8461
MXNREF: MNXR60963

3. 2 H(+) + 1 Betalamic acid + 1 3-methoxytyramine = 1 H(+) + 1 3-Methoxytyramine-betaxanthin + 1 H2O
   Betalamic acid + 3-methoxytyramine → H2O + H(+) + 3-Methoxytyramine-betaxanthin  (intracellular)
   KEGG R08831
   Note: KEGG: R08831
METACYC: RXN-8567
MXNREF: MNXR60960

4. 1 H2O + 1 Betanin = 1 H(+) + 1 Betalamic acid + 1 cyclo-dopa 5-O-glucoside
   H2O + Betanin → H(+) + Betalamic acid + cyclo-dopa 5-O-glucoside  (intracellular)
   KEGG R08820
   Note: KEGG: R08820
METACYC: RXN-8482
MXNREF: MNXR60949

5. 1 H(+) + 1 UDP + 1 cyclo-dopa 5-O-glucoside = 1 leucodopachrome + 1 UDP-D-glucose(2-), EC 2.4.1.-
   H(+) + UDP + cyclo-dopa 5-O-glucoside ⇌ UDP-D-glucose(2-) + leucodopachrome  (intracellular)
   KEGG R08816
   Note: KEGG: R08816
METACYC: RXN-8481
MXNREF: MNXR60946
SEED: rxn14249

6. 1 H(+) + 1 UDP + 1 Gomphrenin-I = 1 Betanidin + 1 UDP-D-glucose(2-), EC 2.4.1.-
   H(+) + UDP + Gomphrenin-I ⇌ UDP-D-glucose(2-) + Betanidin  (intracellular)
   KEGG R08830
   Note: KEGG: R08830
METACYC: RXN-8480
MXNREF: MNXR60959
SEED: rxn13960

7. 1 H2O + 1 Betanidin = 1 H(+) + 1 Betalamic acid + 1 leucodopachrome
   H2O + Betanidin → H(+) + Betalamic acid + leucodopachrome  (intracellular)
   KEGG R08821
   Note: KEGG: R08821
METACYC: RXN-8478
MXNREF: MNXR60950

8. 1 H(+) + 1 UDP + 1 Betanin = 1 Betanidin + 1 UDP-D-glucose(2-), EC 2.4.1.-
   H(+) + UDP + Betanin ⇌ UDP-D-glucose(2-) + Betanidin  (intracellular)
   KEGG R08822
   Note: KEGG: R08822
METACYC: RXN-8479
MXNREF: MNXR60951
SEED: rxn14075

Subsystem: Betalain biosynthesis